A KEGG organism pathway
Organism: Sphaerodactylus townsendi (Townsend's least gecko) (Eukaryotes > Animals > Reptiles > Squamata)
Projected from a reference pathway through KEGG orthologs, so not all of it need apply to this organism.

[Genes]
MCM5 (125435701): DNA replication licensing factor MCM5 [K02209; EC 5.6.2.3]
MCM7 (125432789): DNA replication licensing factor MCM7 [K02210; EC 5.6.2.3]
MCM4 (125439243): DNA replication licensing factor MCM4 [K02212; EC 5.6.2.3]
POLA1 (125430877): DNA polymerase alpha catalytic subunit isoform X1 [K02320; EC 2.7.7.7]
POLA2 (125437148): DNA polymerase alpha subunit B [K02321]
POLE (125442984): DNA polymerase epsilon catalytic subunit A [K02324; EC 2.7.7.7]
POLE2 (125426435): DNA polymerase epsilon subunit 2 [K02325; EC 2.7.7.7]
POLE3 (125441592): DNA polymerase epsilon subunit 3 [K02326; EC 2.7.7.7]
POLD1 (125445144): DNA polymerase delta catalytic subunit [K02327; EC 2.7.7.7]
POLD2 (125441759): DNA polymerase delta subunit 2 [K02328]
MCM2 (125428378): DNA replication licensing factor MCM2 [K02540; EC 5.6.2.3]
MCM3 (125438385): DNA replication licensing factor MCM3 [K02541; EC 5.6.2.3]
MCM6 (125427457): DNA replication licensing factor MCM6 [K02542; EC 5.6.2.3]
PRIM1 (125429920): DNA primase small subunit [K02684; EC 2.7.7.102]
PRIM2 (125437853): LOW QUALITY PROTEIN: DNA primase large subunit [K02685]
SSBP1 (125434115): single-stranded DNA-binding protein, mitochondrial [K03111]
RNASEH1 (125433556): ribonuclease H1 isoform X1 [K03469; EC 3.1.26.4]
POLD3 (125431885): DNA polymerase delta subunit 3 [K03504]
POLE4 (125433946): DNA polymerase epsilon subunit 4 [K03506; EC 2.7.7.7]
FEN1 (125427140): flap endonuclease 1 [K04799; EC 3.1.-.-]
PCNA (125442250): proliferating cell nuclear antigen [K04802]
RPA1 (125445512): replication protein A 70 kDa DNA-binding subunit [K07466]
RPA2 (125435951): replication protein A 32 kDa subunit isoform X1 [K10739]
RPA3 (125441008): replication protein A 14 kDa subunit [K10740]
DNA2 (125438212): DNA replication ATP-dependent helicase/nuclease DNA2 [K10742; EC 5.6.2.3, 3.1.-.-]
RNASEH2A (125428428): ribonuclease H2 subunit A isoform X1 [K10743; EC 3.1.26.4]
RNASEH2B (125437982): ribonuclease H2 subunit B [K10744]
RNASEH2C (125443357): ribonuclease H2 subunit C [K10745]
LIG1 (125444924): DNA ligase 1 [K10747; EC 6.5.1.1, 6.5.1.6, 6.5.1.7]
RFC1 (125439777): replication factor C subunit 1 isoform X1 [K10754]
RFC4 (125438612): replication factor C subunit 4 [K10755]
RFC2 (125445480): replication factor C subunit 2 [K10755]
RFC3 (125431748): replication factor C subunit 3 isoform X1 [K10756]
RFC5 (125442698): replication factor C subunit 5 [K10756]

Name of this pathway: DNA replication - Sphaerodactylus townsendi (Townsend's least gecko)
KEGG pathway stow03030
Class: Genetic Information Processing > Replication and repair
